Chromatin organisation > chromatin structure > DNA bridging > linker histone (H1)
Quercus lobata, MapMan bin assignment (PLAZA 5.0)

Identifier: 12.1.2.1
Parent bin: Chromatin organisation > chromatin structure > DNA bridging

Genes assigned to this bin (6):
LOC115991808, LOC115981517, QL04p081392, LOC115971943, QL06p047903, LOC115993909
